iron reduction and absorption

Organism: Zea mays Ms71
Source: MaizeGDB_E2P2_Ms71 E2P2 pathway table (computationally predicted pathway/genome database)

Reactions in order:
1. 2 siderophore-bound Fe(III) + NADH => 2 siderophore-bound Fe(II) + NAD+ + H+ (EC 1.16.1.7; FERRIC-CHELATE-REDUCTASE-RXN)
   enzyme: ferric-chelate reductase (NADH), encoded by Zm00035ab084290
2. a siderophore-bound Fe(II) + H+ => a siderophore + Fe2+ (RXN-14960; spontaneous)
3. 2 Fe2+ [out] => 2 Fe2+ [in] (TRANS-RXN-171; location: extracellular space to cytosol)
   no enzyme is linked to this step in the database

Genes (1): Zm00035ab084290

Identifier: PWY-5934
Synonyms: Fe(III)-reduction; Fe(II) transport; Fe(III)-chelation and Fe(II) transport; strategy I iron uptake
Pathway class: Iron Metabolism
Evidence in the reference record: experimental
References: PMID 10067892, 11389759, 12084823

Summary (from the reference record of this pathway):
Iron deficiency effects all aspects of plant development especially photosynthesis, respiration, and growth processes. Though abundant in soil iron is frequently in an insoluble form and consequently plants have evolved several tightly regulated strategies to absorb this vital micronutrient. Chelation of Fe3+ by secreted molecules from the plant roots is one such strategy [PMID 17449639]. Under low Fe conditions an iron chelate reductase is induced wich reduce the Fe3+ to Fe2+. This is then taken into the plant by Fe-regulated transporters in the roots, this mechanism is wide spread in non graminaceous plants.
